Secondary metabolism > terpenoids > cycloartenol biosynthesis > squalene synthase
Chlamydomonas reinhardtii, MapMan bin assignment (PLAZA 5.0)

Identifier: 9.1.5.1
Parent bin: Secondary metabolism > terpenoids > cycloartenol biosynthesis

Genes assigned to this bin (1):
- CHLRE_03g175250v5 (uncharacterized protein)
